Pathway: Styrene degradation - Sphingomonas sp. KC8
KEGG pathway spkc00643
Organism: Sphingomonas sp. KC8 (Prokaryotes > Bacteria > Alphaproteobacteria > Sphingomonas)
Genes are placed on KEGG's reference pathway by orthology. The organism may not use every step.
Class: Metabolism > Xenobiotics biodegradation and metabolism

Reactions
* Homogentisate => 4-Maleylacetoacetate. Homogentisate + Oxygen <=> 4-Maleylacetoacetate (R02519, EC 1.13.11.5). Catalysed by homogentisate 1,2-dioxygenase: KC8_03035.
* 4-Fumarylacetoacetate => Fumarate + Acetoacetate. Acetoacetate + Fumarate <=> 4-Fumarylacetoacetate + H2O (R01364, EC 3.7.1.2). Catalysed by fumarylacetoacetate (FAA) hydrolase: KC8_12900.
* Acrylamide => Acrylic acid. Acrylic acid + Ammonia <=> Acrylamide + H2O (R05551, EC 3.5.1.4). Catalysed by amidase: KC8_09510.
* 2-Phenylacetamide => Phenylacetic acid. 2-Phenylacetamide + H2O <=> Phenylacetic acid + Ammonia (R02540, EC 3.5.1.4). Catalysed by amidase: KC8_09510.

Other genes on the map
* KC8_01080: acyl CoA:acetate/3-ketoacid CoA transferase subunit beta [K28229; EC 4.1.-.-]
